Atrazine degradation - Purpureocillium lilacinum
KEGG pathway plj00791
Organism: Purpureocillium lilacinum (Eukaryotes > Fungi > Ascomycetes > Sordariomycetes)
Genes are placed on KEGG's reference pathway by orthology. The organism may not use every step.
Class: Metabolism > Xenobiotics biodegradation and metabolism

Reactions:
Cyanamide => Urea. Urea <=> Cyanamide + H2O (R00778, EC 4.2.1.69). Catalysed by cyanamide hydratase: PLICBS_005261 (90642998).
Urea => CO2. Urea + H2O <=> CO2 + 2 Ammonia (R00131, EC 3.5.1.5). Catalysed by urease: PLICBS_004357 (28891961).
Urea => Urea-1-carboxylate. ATP + Urea + HCO3- <=> ADP + Orthophosphate + Urea-1-carboxylate (R00774, EC 6.3.4.6). Catalysed by urea/guanidine carboxylase: PLICBS_005352 (28884076); urea carboxylase / allophanate hydrolase: PLICBS_005409 (28884138).
Urea-1-carboxylate => CO2. Urea-1-carboxylate + H2O <=> 2 CO2 + 2 Ammonia (R00005, EC 3.5.1.54). Catalysed by urea carboxylase / allophanate hydrolase: PLICBS_005409.
Urea => HCO3-. Urea + 2 H2O <=> HCO3- + 2 Ammonia (R13420, EC 3.5.1.5). Catalysed by urease: PLICBS_004357.
ATP + Guanidine + HCO3- <=> ADP + Orthophosphate + Carboxyguanidine (R13626, EC 6.3.4.26). Catalysed by urea/guanidine carboxylase: PLICBS_005352.
